Siroheme biosynthesis in Deinococcus indicus

Class: Porphyrin-containing compound metabolism. Proteins placed by automatic annotation (unreviewed entries).

Sub-pathway: sirohydrochlorin from precorrin-2
Step 1 of 1: precorrin-2 dehydrogenase (EC 1.3.1.76). Genes: CBQ26_02140 (A0A246BRG8)
  precorrin-2 + NAD(+) = sirohydrochlorin + NADH + 2 H(+) [RHEA:15613]
